Galactose metabolism in Grimontia sedimenti

Class: Carbohydrate metabolism. Proteins placed by automatic annotation (unreviewed entries).

Member: galactokinase (EC 2.7.1.6). Genes: galK (G5S52_14525, A0A6M1RF57)
  alpha-D-galactose + ATP = alpha-D-galactose 1-phosphate + ADP + H(+) [RHEA:13553]
Member: UDP-glucose--hexose-1-phosphate uridylyltransferase (EC 2.7.7.12). Genes: G5S52_14520 (A0A6M1R9D3)
  alpha-D-galactose 1-phosphate + UDP-alpha-D-glucose = alpha-D-glucose 1-phosphate + UDP-alpha-D-galactose [RHEA:13989]
Member: UDP-glucose 4-epimerase (EC 5.1.3.2). Genes: galE (G5S52_09865, A0A6M1RK84)
  UDP-alpha-D-glucose = UDP-alpha-D-galactose [RHEA:22168]
